Organism: Lacipirellula parvula. Proteins placed by automatic annotation (unreviewed entries).

Sub-pathway: (R,R)-butane-2,3-diol from pyruvate
Step 2 of 3: acetolactate decarboxylase (EC 4.1.1.5). Genes: PLANPX_2163 (A0A5K7XCI7)
  (2S)-2-acetolactate + H(+) = (R)-acetoin + CO2 [RHEA:21580]

Pathway: (R,R)-butane-2,3-diol biosynthesis (polyol metabolism) in Lacipirellula parvula.
